Organism: Geoalkalibacter subterraneus. Proteins placed by automatic annotation (unreviewed entries).

Member: starch synthase (EC 2.4.1.21). Genes: glgA (GSUB_01835, A0A0B5FLQ9), glgA (GSUB_13655, A0A0B5FUV6)
  [(1->4)-alpha-D-glucosyl](n) + ADP-alpha-D-glucose = [(1->4)-alpha-D-glucosyl](n+1) + ADP + H(+) [RHEA:18189]

Pathway: glycogen biosynthesis (glycan biosynthesis) in Geoalkalibacter subterraneus.
